Glyoxylate cycle in Nocardiopsis composta

Class: Carbohydrate metabolism. Proteins placed by automatic annotation (unreviewed entries).

Sub-pathway: (S)-malate from isocitrate
Step 2 of 2: malate synthase (EC 2.3.3.9). Genes: HDA36_002257 (A0A7W8VDM9)
  glyoxylate + acetyl-CoA + H2O = (S)-malate + CoA + H(+) [RHEA:18181]
